Sulfur metabolism in Candida glabrata (strain ATCC 2001 / CBS 138 / JCM 3761 / NBRC 0622 / NRRL Y-65)
Subsystem of Path2Models BMID000000141266, a genome-scale metabolic model of Candida glabrata (strain ATCC 2001 / CBS 138 / JCM 3761 / NBRC 0622 / NRRL Y-65). It holds 11 reactions and 10 genes.
The model assigns no subsystems; reactions are grouped by the KEGG pathway of their KEGG reaction, so a group may be only a fragment of its pathway. Arrows are two-way because the pipeline did not curate directions.

reaction | equation | compartment | EC | gene rule | PMID
MNXR30965_i: O3-acetyl-L-serine:hydrogen-sulfide 2-amino-2-carboxyethyltransferase | acetate + L-cysteine zwitterion <=> O-acetyl-L-serine zwitterion + hydrogen sulfide | intracellular | 2.5.1.47, 2.5.1.49, 2.5.1.65, 4.2.99.8 | CAGL0D06402g or CAGL0F08789g | -
MNXR32404_i: O4-succinyl-L-homoserine:hydrogen sulfide S-(3-amino-3-carboxypropyl)transferase | O-succinyl-L-homoserinate(1-) + hydrogen sulfide <=> homocysteine zwitterion + succinate(2-) | intracellular | 2.5.1.-, 2.5.1.48, 4.2.99.9 | CAGL0I01276g or CAGL0M00550g | -
MNXR32737_i: hydrogen-sulfide:NADP+ oxidoreductase | 3 H2O + 3 NADP(+) + hydrogen sulfide <=> 3 H(+) + 3 NADPH + HSO(3)(-) | intracellular | 1.8.1.2, 1.8.2.2 | CAGL0D05280g or CAGL0M00374g | -
MNXR4102_i: adenosine 3',5'-bisphosphate,sulfite:oxidized-thioredoxin oxidoreductase (3'-phosphoadenosine-5'-phosphosulfate -forming) | H(+) + thioredoxin disulfide + adenosine 3',5'-bisphosphate + HSO(3)(-) <=> thioredoxin + 3'-phosphoadenosine-5'-phosphosulfate | intracellular | 1.8.4.8 | CAGL0I08503g | -
MNXR513_i: ATP:adenylylsulfate 3'-phosphotransferase | H(+) + 3'-phosphoadenosine-5'-phosphosulfate + ADP <=> adenosine 5'-phosphosulfate + ATP | intracellular | 2.7.1.25 | CAGL0L02321g or CAGL0C05247g | -
MNXR4764_i: ATP:sulfate adenylyltransferase | H(+) + ATP + sulfate <=> diphosphate(3-) + adenosine 5'-phosphosulfate | intracellular | 2.7.7.4 | CAGL0B03839g | -
MNXR966_i: 3'-Phospho-5'-adenylyl sulfate 3'-phosphohydrolase | H2O + 3'-phosphoadenosine-5'-phosphosulfate <=> adenosine 5'-phosphosulfate + phosphate | intracellular | 3.1.3.7 | CAGL0C05247g or CAGL0L02321g | -
MNXR4859_i: ADP:sulfate adenylyltransferase | H(+) + sulfate + ADP <=> adenosine 5'-phosphosulfate + phosphate | intracellular | 2.7.7.5 | CAGL0B03839g | -
MNXR5457_i: Adenylylsulfate sulfohydrolase | H2O + adenosine 5'-phosphosulfate <=> 2 H(+) + AMP + sulfate | intracellular | 3.6.2.1 | CAGL0B03839g | -
MNXR56739_i: Hydrogen-sulfide:ferredoxin oxidoreductase | 8 H(+) + 3 reduced ferredoxin + HSO(3)(-) <=> 3 oxidized ferredoxin + 3 H2O + hydrogen sulfide | intracellular | 1.8.7.1 | CAGL0D05280g or CAGL0M00374g | -
MNXR56720_i: hydrogen-sulfide:acceptor oxidoreductase | 3 H2O + hydrogen sulfide + an oxidized electron acceptor <=> 6 H(+) + AH2 + HSO(3)(-) | intracellular | 1.8.99.1 | CAGL0D05280g or CAGL0M00374g | -